Pathway: beta-Alanine metabolism - Frankia alni
KEGG pathway fal00410
Organism: Frankia alni (Prokaryotes > Bacteria > Actinomycetota > Frankia)
The steps and any description are KEGG's general ones. This genome's genes are matched to them by orthology.
Class: Metabolism > Metabolism of other amino acids

[Reactions]
3-Oxopropanoate => Acetyl-CoA. 3-Oxopropanoate + CoA + NAD+ <=> Acetyl-CoA + CO2 + NADH + H+ (R00705, EC 1.2.1.18, 1.2.1.27). Catalysed by malonate-semialdehyde dehydrogenase (acetylating) / methylmalonate-semialdehyde dehydrogenase: mmsA (FRAAL1417).
3-Oxopropanoate => Acetyl-CoA. 3-Oxopropanoate + CoA + NADP+ <=> Acetyl-CoA + CO2 + NADPH + H+ (R00706, EC 1.2.1.18). Catalysed by malonate-semialdehyde dehydrogenase (acetylating) / methylmalonate-semialdehyde dehydrogenase: mmsA.
beta-Alanine <=> 3-Oxopropanoate. beta-Alanine + 2-Oxoglutarate <=> 3-Oxopropanoate + L-Glutamate (R00908, EC 2.6.1.19, 2.6.1.55). Catalysed by 4-aminobutyrate aminotransferase / (S)-3-amino-2-methylpropionate transaminase / 5-aminovalerate transaminase: gabT (FRAAL6081); taurine---2-oxoglutarate transaminase: FRAAL1423.
beta-Alanine => Pantothenate. ATP + (R)-Pantoate + beta-Alanine <=> AMP + Diphosphate + Pantothenate (R02473, EC 6.3.2.1). Catalysed by pantoate--beta-alanine ligase: FRAAL3483, FRAAL5463, panC (FRAAL6371), panC (FRAAL6670).
L-Aspartate => beta-Alanine. L-Aspartate <=> beta-Alanine + CO2 (R00489, EC 4.1.1.11, 4.1.1.15). Catalysed by aspartate 1-decarboxylase: panD (FRAAL6671); glutamate decarboxylase: gadB (FRAAL0380).
5,6-Dihydrouracil <=> 3-Ureidopropionate. 5,6-Dihydrouracil + H2O <=> 3-Ureidopropionate (R02269, EC 3.5.2.2). Catalysed by dihydropyrimidinase: pydB (FRAAL1416).
3-Ureidopropionate <=> beta-Alanine. 3-Ureidopropionate + H2O <=> beta-Alanine + CO2 + Ammonia (R00905, EC 3.5.1.6). Catalysed by beta-ureidopropionase: FRAAL1415.
3-Aminopropanal => beta-Alanine. 3-Aminopropanal + NAD+ + H2O <=> beta-Alanine + NADH + H+ (R00904, EC 1.2.1.3). Catalysed by aldehyde dehydrogenase (NAD+): FRAAL0315, FRAAL1388, FRAAL2632, FRAAL2896, aldH (FRAAL3375), FRAAL3552, FRAAL4114, FRAAL4196, FRAAL4757, FRAAL5273.
4-Aminobutyraldehyde => 4-Aminobutanoate. 4-Aminobutyraldehyde + NAD+ + H2O <=> 4-Aminobutanoate + NADH + H+ (R02549, EC 1.2.1.3). Catalysed by aldehyde dehydrogenase (NAD+): FRAAL0315, FRAAL1388, FRAAL2632, FRAAL2896, aldH, FRAAL3552, FRAAL4114, FRAAL4196, FRAAL4757, FRAAL5273.
